Central Metabolism in Gaetbulibacter saemankumensis DSM 17032
Subsystem of EMBL GEMs Gaetbulibacter saemankumensis DSM 17032, a genome-scale metabolic model of Gaetbulibacter saemankumensis DSM 17032. It holds 4 reactions and 8 genes.
The model file names no subsystems; reactions are grouped by the subsystem or pathway that their identifiers have in BiGG, VMH, KEGG or MetaCyc, so a group may be only a fragment of its pathway.

1. Inositol 2-dehydrogenase (INS2D), EC 1.1.1.18
   Myo-Inositol + NAD+ → H+ + NADH + 2-Inosose  (cytosol)
   Genes: WP_027137596.1 or WP_035483609.1

2. 3-oxoacid CoA-transferase (Succinyl-CoA: acetoacetate) (OCOAT1), EC 2.8.3.5
   Acetoacetate + Succinyl-CoA → Acetoacetyl-CoA + Succinate  (cytosol)
   Genes: WP_027138170.1 or WP_027138171.1 or (WP_027138170.1 and WP_027138171.1)

3. Fumarate reductase / succinate dehydrogenase (irreversible) (periplasmic, membrane potential dissipating) (FRD2rpp)
   Menaquinone 8 [cytosol] + Succinate [cytosol] + 2 H+ [periplasm] → Fumarate [cytosol] + 2 H+ [cytosol] + Menaquinol 8 [cytosol]
   Genes: WP_027138280.1 and WP_027138281.1 and WP_027138282.1

4. Pyruvate,phosphate dikinase. (PPDK), EC 2.7.9.1
   ATP + Phosphate + Pyruvate → AMP + H+ + Phosphoenolpyruvate + Diphosphate  (cytosol)
   Genes: WP_027138722.1